acyl carrier protein metabolism

Organism: Zea mays Oh43
Source: MaizeGDB_E2P2_Oh43 E2P2 pathway table (computationally predicted pathway/genome database)

Identifier: PWY-6012
Synonyms: [acp] metabolism; ACP metabolism
Pathway class: Protein Modification
Evidence in the reference record: experimental

Summary (from the reference record of this pathway):
All polyketide synthases, fatty-acid synthases and non-ribosomal peptide synthases require post-translational modification of their constituent acyl-carrier-protein (ACP) domains to become catalytically active. The inactive apo-proteins are converted into their active holo-forms by transfer of the 4'-phosphopantetheine moiety of coenzyme A to the side chain hydroxy group of a conserved serine residue in each ACP domain. The human 4'-phosphopantetheinyl transferase enzyme can activate both the ACP domain of the human cytosolic multifunctional fatty acid synthase and that associated with human mitochondria as well as peptidyl-carrier and acyl-carrier proteins from prokaryotes [PMID 12815048]. In yeast, on the other hand, three different enzymes catalyze the activation of different ACP proteins. Removal of the 4-phosphopantetheinyl moiety from holo-ACP is carried out by EC 3.1.4.14, acyl carrier protein phosphodiesterase. The enzyme from E. coli has been characterized, and found not to be essential for growth. Its physiological role of is unknown [PMID 16107329].

Reactions in order:
1. all holo-acyl carrier proteins + H2O => 4'-phosphopantetheine + all apo-acyl carrier proteins + H+ (EC 3.1.4.14; 3.1.4.14-RXN)
   no enzyme is linked to this step in the database
   follows step 2
2. all apo-acyl carrier proteins + coenzyme A => adenosine 3',5'-bisphosphate + all holo-acyl carrier proteins + H+ (EC 2.7.8.7; HOLO-ACP-SYNTH-RXN)
   enzyme: holo-[acyl-carrier-protein] synthase, encoded by Zm00039ab000740, Zm00039ab166930, Zm00039ab200300, Zm00039ab434720

Genes (4): Zm00039ab000740, Zm00039ab166930, Zm00039ab200300, Zm00039ab434720
